# Cellular respiration > oxidative phosphorylation > ATP synthase complex > assembly > chaperone (ATP12)

Organism: Sorghum bicolor
Source: MapMan bin assignment (PLAZA 5.0)

Genes assigned to this bin (1):
- LOC8072205 (ATP synthase mitochondrial F1 complex assembly factor 2)

Identifier: 2.4.6.3.3
Parent bin: Cellular respiration > oxidative phosphorylation > ATP synthase complex > assembly
